MapMan bin: Carbohydrate metabolism > mannose metabolism
Species: Ananas comosus
Database: MapMan bin assignment (PLAZA 5.0)
Identifier: 3.6
Parent bin: Carbohydrate metabolism
Child terms with annotated genes: Carbohydrate metabolism > mannose metabolism > phosphomannose isomerase (PMI) (1); Carbohydrate metabolism > mannose metabolism > phosphomannomutase (1); Carbohydrate metabolism > mannose metabolism > aldose 6-phosphate reductase (1); Carbohydrate metabolism > mannose metabolism > phosphosugar phosphatase (2)

Carbohydrate metabolism > mannose metabolism > phosphomannose isomerase (PMI) (1):
- Aco028994

Carbohydrate metabolism > mannose metabolism > phosphomannomutase (1):
LOC109715399

Carbohydrate metabolism > mannose metabolism > aldose 6-phosphate reductase (1):
- LOC109728763 (NADP-dependent D-sorbitol-6-phosphate dehydrogenase-like)

Carbohydrate metabolism > mannose metabolism > phosphosugar phosphatase (2):
- Aco030931
- Aco017487
